Organism: Mariprofundus ferrinatatus. Proteins placed by automatic annotation (unreviewed entries).

Sub-pathway: menaquinol from 1,4-dihydroxy-2-naphthoate
Step 2 of 2: demethylmenaquinone methyltransferase (EC 2.1.1.163); 2-methoxy-6-polyprenyl-1,4-benzoquinol methylase (EC 2.1.1.201). Genes: ubiE (Ga0123462_0149, A0A2K8L169)
  a 2-demethylmenaquinol + S-adenosyl-L-methionine = a menaquinol + S-adenosyl-L-homocysteine + H(+) [RHEA:42640]
  a 2-methoxy-6-(all-trans-polyprenyl)benzene-1,4-diol + S-adenosyl-L-methionine = a 5-methoxy-2-methyl-3-(all-trans-polyprenyl)benzene-1,4-diol + S-adenosyl-L-homocysteine + H(+) [RHEA:28286]

Pathway: menaquinone biosynthesis (quinol/quinone metabolism) in Mariprofundus ferrinatatus.
